Pathway: Pyrimidine metabolism - Polynucleobacter paneuropaeus
KEGG pathway poh00240
Organism: Polynucleobacter paneuropaeus (Prokaryotes > Bacteria > Betaproteobacteria > Polynucleobacter)
The steps and any description are KEGG's general ones. This genome's genes are matched to them by orthology.
Class: Metabolism > Nucleotide metabolism

[Pyrimidine deoxyribonucleotide biosynthesis, UDP => dTTP (module M00938, complete in this genome)]
1) UDP => dUDP. dUDP + Thioredoxin disulfide + H2O <=> Thioredoxin + UDP (R02018, EC 1.17.4.1). Catalysed by ribonucleoside-diphosphate reductase alpha chain: DPM16_01100; ribonucleoside-diphosphate reductase beta chain: DPM16_01105.
2) dUDP <=> dUTP. ATP + dUDP <=> ADP + dUTP (R02331, EC 2.7.4.6). Catalysed by nucleoside-diphosphate kinase: DPM16_03475.
3) dUTP => dUMP. dUTP + H2O <=> dUMP + Diphosphate (R02100, EC 3.6.1.23). Catalysed by dUTP diphosphatase: DPM16_06615.
4) dUMP => dTMP. dUMP + 5,10-Methylenetetrahydrofolate <=> Dihydrofolate + dTMP (R02101, EC 2.1.1.45). Catalysed by thymidylate synthase: DPM16_05960.
5) dTMP => dTDP. ATP + dTMP <=> ADP + dTDP (R02094, EC 2.7.4.9). Catalysed by dTMP kinase: DPM16_04030.
6) dTDP <=> dTTP. ATP + dTDP <=> ADP + dTTP (R02093, EC 2.7.4.6). Catalysed by nucleoside-diphosphate kinase: DPM16_03475.

[Pyrimidine ribonucleotide biosynthesis, UMP => UDP/UTP,CDP/CTP (module M00052, complete in this genome)]
1) UMP <=> UDP. ATP + UMP <=> ADP + UDP (R00158, EC 2.7.4.22). Catalysed by uridylate kinase: DPM16_02915.
2) UDP <=> UTP. ATP + UDP <=> ADP + UTP (R00156, EC 2.7.4.6). Catalysed by nucleoside-diphosphate kinase: DPM16_03475.
3) UTP => CTP. ATP + UTP + Ammonia <=> ADP + Orthophosphate + CTP (R00571, EC 6.3.4.2). Catalysed by CTP synthase: pyrG (DPM16_04155). Alternatively: ATP + UTP + L-Glutamine + H2O <=> ADP + Orthophosphate + CTP + L-Glutamate (R00573, EC 6.3.4.2). Catalysed by CTP synthase: pyrG.
4) CTP <=> CDP. ATP + CDP <=> ADP + CTP (R00570, EC 2.7.4.6). Catalysed by nucleoside-diphosphate kinase: DPM16_03475.

[Deoxyribonucleotide biosynthesis, ADP/GDP/CDP/UDP => dATP/dGTP/dCTP/dUTP (module M00053, complete in this genome)]
1) ADP => dADP. dADP + Thioredoxin disulfide + H2O <=> Thioredoxin + ADP (R02017, EC 1.17.4.1). Catalysed by ribonucleoside-diphosphate reductase alpha chain: DPM16_01100; ribonucleoside-diphosphate reductase beta chain: DPM16_01105.
2) dADP => dATP. ATP + dADP <=> ADP + dATP (R01137, EC 2.7.4.6). Catalysed by nucleoside-diphosphate kinase: DPM16_03475.
3) New starting compound: GDP => dGDP. dGDP + Thioredoxin disulfide + H2O <=> GDP + Thioredoxin (R02019, EC 1.17.4.1). Catalysed by ribonucleoside-diphosphate reductase alpha chain: DPM16_01100; ribonucleoside-diphosphate reductase beta chain: DPM16_01105.
4) dGDP => dGTP. ATP + dGDP <=> ADP + dGTP (R01857, EC 2.7.4.6). Catalysed by nucleoside-diphosphate kinase: DPM16_03475.
5) New starting compound: CDP => dCDP. dCDP + Thioredoxin disulfide + H2O <=> Thioredoxin + CDP (R02024, EC 1.17.4.1). Catalysed by ribonucleoside-diphosphate reductase alpha chain: DPM16_01100; ribonucleoside-diphosphate reductase beta chain: DPM16_01105.
6) dCDP <=> dCTP. ATP + dCDP <=> ADP + dCTP (R02326, EC 2.7.4.6). Catalysed by nucleoside-diphosphate kinase: DPM16_03475.
7) New starting compound: UDP => dUDP. Reaction R02018 (DPM16_01100, DPM16_01105), as in step 1 of module M00938.
8) dUDP <=> dUTP. Reaction R02331 (DPM16_03475), as in step 2 of module M00938.

[De novo pyrimidine biosynthesis, glutamine (+ PRPP) => UMP (module M00051, partly present)]
1) L-Glutamine => Carbamoyl phosphate. 2 ATP + L-Glutamine + HCO3- + H2O <=> 2 ADP + Orthophosphate + L-Glutamate + Carbamoyl phosphate (R00575, EC 6.3.5.5). Catalysed by carbamoyl-phosphate synthase large subunit: carB (DPM16_04940); carbamoyl-phosphate synthase small subunit: DPM16_04945.
2) Carbamoyl phosphate => N-Carbamoyl-L-aspartate. Carbamoyl phosphate + L-Aspartate <=> Orthophosphate + N-Carbamoyl-L-aspartate (R01397, EC 2.1.3.2). Catalysed by aspartate carbamoyltransferase catalytic subunit: pyrB (DPM16_01310).
3) N-Carbamoyl-L-aspartate <=> (S)-Dihydroorotate. (S)-Dihydroorotate + H2O <=> N-Carbamoyl-L-aspartate (R01993, EC 3.5.2.3). Catalysed by dihydroorotase: DPM16_07235.
4) (S)-Dihydroorotate <=> Orotate. (S)-Dihydroorotate + Quinone <=> Orotate + Hydroquinone (R01868, EC 1.3.5.2). Catalysed by dihydroorotate dehydrogenase: DPM16_03715.
5) Orotate + 5-Phospho-alpha-D-ribose 1-diphosphate <=> Orotidine 5'-phosphate. Orotidine 5'-phosphate + Diphosphate <=> Orotate + 5-Phospho-alpha-D-ribose 1-diphosphate (R01870, EC 2.4.2.10). Catalysed by orotate phosphoribosyltransferase: DPM16_07820.
6) Orotidine 5'-phosphate => UMP. Orotidine 5'-phosphate <=> UMP + CO2 (R00965, EC 4.1.1.23). Catalysed by orotidine-5'-phosphate decarboxylase: pyrF (DPM16_01180).

[Further reactions]
3-Oxopropanoate => 3-Hydroxypropanoate. 3-Hydroxypropanoate + NADP+ <=> 3-Oxopropanoate + NADPH + H+ (R09289, EC 1.1.1.-). Catalysed by 3-hydroxy acid dehydrogenase / malonic semialdehyde reductase: DPM16_01900.
Uracil => UMP. UMP + Diphosphate <=> Uracil + 5-Phospho-alpha-D-ribose 1-diphosphate (R00966, EC 2.4.2.9). Catalysed by pyrimidine operon attenuation protein / uracil phosphoribosyltransferase: DPM16_01305.
UMP => Uridine. UMP + H2O <=> Uridine + Orthophosphate (R00963, EC 3.1.3.5). Catalysed by 5'-nucleotidase: DPM16_07300; 5'/3'-nucleotidase: DPM16_03445.
Uridine <=> Uracil. Uridine + Orthophosphate <=> Uracil + alpha-D-Ribose 1-phosphate (R01876, EC 2.4.2.2). Catalysed by purine/pyrimidine-nucleoside phosphorylase: DPM16_06645.
dUMP => dUDP. ATP + dUMP <=> ADP + dUDP (R02098, EC 2.7.4.9). Catalysed by dTMP kinase: DPM16_04030.
dUMP => Deoxyuridine. dUMP + H2O <=> Deoxyuridine + Orthophosphate (R02102, EC 3.1.3.5). Catalysed by 5'-nucleotidase: DPM16_07300; 5'/3'-nucleotidase: DPM16_03445.
dTMP => Thymidine. dTMP + H2O <=> Thymidine + Orthophosphate (R01569, EC 3.1.3.5). Catalysed by 5'-nucleotidase: DPM16_07300; 5'/3'-nucleotidase: DPM16_03445.
Thymidine <=> Thymine + 2-Deoxy-D-ribose 1-phosphate. Thymidine + Orthophosphate <=> Thymine + 2-Deoxy-D-ribose 1-phosphate (R01570, EC 2.4.2.2). Catalysed by purine/pyrimidine-nucleoside phosphorylase: DPM16_06645.
dTTP => dTMP. dTTP + H2O <=> dTMP + Diphosphate (R11323, EC 3.6.1.-). Catalysed by nucleoside triphosphate pyrophosphatase: maf (DPM16_02230).
UTP => UMP. UTP + H2O <=> UMP + Diphosphate (R00662, EC 3.6.1.-). Catalysed by nucleoside triphosphate pyrophosphatase: maf.
CTP => CMP. CTP + H2O <=> CMP + Diphosphate (R00515, EC 3.6.1.-). Catalysed by nucleoside triphosphate pyrophosphatase: maf.
Cytosine <=> Cytidine. Cytidine + Orthophosphate <=> Cytosine + alpha-D-Ribose 1-phosphate (R02296, EC 2.4.2.2). Catalysed by purine/pyrimidine-nucleoside phosphorylase: DPM16_06645.
CMP => Cytidine. CMP + H2O <=> Cytidine + Orthophosphate (R00511, EC 3.1.3.5). Catalysed by 5'-nucleotidase: DPM16_07300; 5'/3'-nucleotidase: DPM16_03445.
CMP <=> CDP. ATP + CMP <=> ADP + CDP (R00512, EC 2.7.4.25). Catalysed by CMP/dCMP kinase: DPM16_06095.
dCMP => Deoxycytidine. dCMP + H2O <=> Deoxycytidine + Orthophosphate (R01664, EC 3.1.3.5). Catalysed by 5'-nucleotidase: DPM16_07300; 5'/3'-nucleotidase: DPM16_03445.
dCMP <=> dCDP. ATP + dCMP <=> ADP + dCDP (R01665, EC 2.7.4.25). Catalysed by CMP/dCMP kinase: DPM16_06095.
2'-Deoxy-5-hydroxymethylcytidine-5'-diphosphate => 2'-Deoxy-5-hydroxymethylcytidine-5'-triphosphate. 2'-Deoxy-5-hydroxymethylcytidine-5'-diphosphate + ATP <=> 2'-Deoxy-5-hydroxymethylcytidine-5'-triphosphate + ADP (R00139, EC 2.7.4.6). Catalysed by nucleoside-diphosphate kinase: DPM16_03475.
dCTP => dUTP. dCTP + H2O <=> dUTP + Ammonia (R02325, EC 3.5.4.13). Catalysed by dCTP deaminase: DPM16_02410.
3'-UMP => Uridine. 3'-UMP + H2O <=> Uridine + Orthophosphate (R01877, EC 3.1.3.6). Catalysed by 5'/3'-nucleotidase: DPM16_03445.
3'-CMP => Cytidine. 3'-CMP + H2O <=> Cytidine + Orthophosphate (R02370, EC 3.1.3.6). Catalysed by 5'/3'-nucleotidase: DPM16_03445.

[Modules complete in this genome]
Pyrimidine ribonucleotide biosynthesis, UMP => UDP/UTP,CDP/CTP (M00052)
Deoxyribonucleotide biosynthesis, ADP/GDP/CDP/UDP => dATP/dGTP/dCTP/dUTP (M00053)
Pyrimidine deoxyribonucleotide biosynthesis, UDP => dTTP (M00938)
